Pathway: Monobactam biosynthesis - Parageobacillus caldoxylosilyticus
KEGG pathway pcal00261
Organism: Parageobacillus caldoxylosilyticus (Prokaryotes > Bacteria > Bacilli > Parageobacillus)
Genes are placed on KEGG's reference pathway by orthology. The organism may not use every step.
Class: Metabolism > Biosynthesis of other secondary metabolites

Monobactams are beta-lactam antibiotics containing a monocyclic beta-lactam nucleus, which is structurally different from penicillin and cephalosporin core structures with another fused ring. This diagram shows biosynthesis of nocardicin A, a naturally occurring monobactam, via the pentapeptide formed by condensation of L-4-hydroxyphenylglycine (L-pHPG), L-arginine and L-serine. Other naturally occurring monobactams are also shown but the biosynthetic pathway is not yet fully characterized. Sulfazecin and other 3-aminomonobactamic acid derivatives are derived from serine or threonine, and tabtoxinine-beta-lactam is a phytotoxin. Aztreonam, a synthetic monobactam originally isolated as SQ 26,180 from Chromobacterium violaceum, is the first clinically used monobactam.

Reactions
- L-Aspartate => 4-Phospho-L-aspartate. ATP + L-Aspartate <=> ADP + 4-Phospho-L-aspartate (R00480, EC 2.7.2.4). Catalysed by aspartate kinase: lysC_1 (BV455_00597), yclM (BV455_02079), lysC_2 (BV455_02667).
- Sulfate => Adenylyl sulfate. ATP + Sulfate <=> Diphosphate + Adenylyl sulfate (R00529, EC 2.7.7.4). Catalysed by sulfate adenylyltransferase: sat (BV455_01327).
- Pyruvate + L-Aspartate 4-semialdehyde => (2S,4S)-4-Hydroxy-2,3,4,5-tetrahydrodipicolinate. L-Aspartate 4-semialdehyde + Pyruvate <=> (2S,4S)-4-Hydroxy-2,3,4,5-tetrahydrodipicolinate + H2O (R10147, EC 4.3.3.7). Catalysed by 4-hydroxy-tetrahydrodipicolinate synthase: dapA_1 (BV455_00596), dapA_2 (BV455_02283).
- (2S,4S)-4-Hydroxy-2,3,4,5-tetrahydrodipicolinate => 2,3,4,5-Tetrahydrodipicolinate. 2,3,4,5-Tetrahydrodipicolinate + NAD+ + H2O <=> (2S,4S)-4-Hydroxy-2,3,4,5-tetrahydrodipicolinate + NADH + H+ (R04198, EC 1.17.1.8). Catalysed by 4-hydroxy-tetrahydrodipicolinate reductase: dapB (BV455_03229).
- (2S,4S)-4-Hydroxy-2,3,4,5-tetrahydrodipicolinate => 2,3,4,5-Tetrahydrodipicolinate. 2,3,4,5-Tetrahydrodipicolinate + NADP+ + H2O <=> (2S,4S)-4-Hydroxy-2,3,4,5-tetrahydrodipicolinate + NADPH + H+ (R04199, EC 1.17.1.8). Catalysed by 4-hydroxy-tetrahydrodipicolinate reductase: dapB.

Other genes on the map
- asd (BV455_00598): Aspartate-semialdehyde dehydrogenase [K00133; EC 1.2.1.11]
